Organism: Ramlibacter pinisoli. Proteins placed by automatic annotation (unreviewed entries).

Sub-pathway: isocitrate from oxaloacetate
Step 1 of 2: citrate synthase (unknown stereospecificity) (EC 2.3.3.16); citrate (Si)-synthase (EC 2.3.3.1). Genes: GON04_06505 (A0A6N8IQG2)
  oxaloacetate + acetyl-CoA + H2O = citrate + CoA + H(+) [RHEA:16845]
Step 2 of 2: aconitate hydratase (EC 4.2.1.3). Genes: acnA (GON04_06420, A0A6N8IS82), acnA (GON04_16165, A0A6N8IYG0)
  citrate = D-threo-isocitrate [RHEA:10336]
Step 2 of 2: aconitate hydratase (EC 4.2.1.3); 2-methylisocitrate dehydratase (EC 4.2.1.99). Genes: GON04_06455 (A0A6N8IQF3)
  citrate = D-threo-isocitrate [RHEA:10336]
  (2S,3R)-3-hydroxybutane-1,2,3-tricarboxylate = 2-methyl-cis-aconitate + H2O [RHEA:17941]

Sub-pathway: succinate from succinyl-CoA (ligase route)
Step 1 of 1: succinate--CoA ligase (ADP-forming) (EC 6.2.1.5); succinate--CoA ligase (GDP-forming) (EC 6.2.1.4). Genes: sucD (GON04_25550, A0A6N8J0T0), sucC (GON04_25545, A0A6N8J3K0)
  succinate + ATP + CoA = succinyl-CoA + ADP + phosphate [RHEA:17661]
  GTP + succinate + CoA = succinyl-CoA + GDP + phosphate [RHEA:22120]

Sub-pathway: fumarate from succinate (eukaryal route)
Step 1 of 1: succinate dehydrogenase (EC 1.3.5.1). Genes: GON04_06490 (A0A6N8IQJ7)
  a quinone + succinate = fumarate + a quinol [RHEA:40523]

Sub-pathway: (S)-malate from fumarate
Step 1 of 1: fumarate hydratase (EC 4.2.1.2). Genes: fumC (GON04_02920, A0A6N8INE6)
  (S)-malate = fumarate + H2O [RHEA:12460]

Not placed at a step:
Other members. Genes: GON04_05090 (A0A6N8IQH6), GON04_07140 (A0A6N8IQX3), sdhD (GON04_06485, A0A6N8IT76), GON04_11505 (A0A6N8ITB7)

Pathway: tricarboxylic acid cycle (carbohydrate metabolism) in Ramlibacter pinisoli.
